Hexose metabolism in Cocos nucifera

Class: Carbohydrate metabolism. Proteins placed by automatic annotation (unreviewed entries).

Member: aldose 1-epimerase (EC 5.1.3.3). Genes: COCNU_05G006800 (A0A8K0I9B3)
  alpha-D-glucose = beta-D-glucose [RHEA:10264]
Member: hexokinase (EC 2.7.1.1). Genes: COCNU_07G001670 (A0A8K0IDS8), COCNU_07G001680 (A0A8K0IDW9)
  D-fructose + ATP = D-fructose 6-phosphate + ADP + H(+) [RHEA:16125]
Member: hexokinase (EC 2.7.1.1); glucokinase (EC 2.7.1.2). Genes: COCNU_06G004360 (A0A8K0IBA3), COCNU_14G002980 (A0A8K0IUH0), COCNU_03G014710 (A0A8K0MYX5), COCNU_16G002570 (A0A8K0NDM2)
  D-glucose + ATP = D-glucose 6-phosphate + ADP + H(+) [RHEA:17825]
  a D-hexose + ATP = a D-hexose 6-phosphate + ADP + H(+) [RHEA:22740]
  D-fructose + ATP = D-fructose 6-phosphate + ADP + H(+) [RHEA:16125]
Member: hexokinase (EC 2.7.1.1). Genes: COCNU_06G004350 (A0A8K0IBL8), COCNU_14G002960 (A0A8K0NC28)
  a D-hexose + ATP = a D-hexose 6-phosphate + ADP + H(+) [RHEA:22740]
  D-fructose + ATP = D-fructose 6-phosphate + ADP + H(+) [RHEA:16125]
